Vesicle trafficking > ER export trafficking > Coat protein II (COPII) coatomer machinery > coat protein complex > scaffolding component Sec31
Avicennia marina, MapMan bin assignment (PLAZA 5.0)

Identifier: 22.1.1.1.2
Parent bin: Vesicle trafficking > ER export trafficking > Coat protein II (COPII) coatomer machinery > coat protein complex

Genes assigned to this bin (3):
- MSTRG.17003
- MSTRG.20555
- MSTRG.28045
